Clusters of the STRING functional association network
Organism: Clostridium baratii
Each line gives the genes, then the name.

AQM60591.1, polA, recQ, AQM60454.1, AQM59931.1, sbcD, recA, recQ-2, dinB, AQM61409.1, lexA, NPD11_RS07945, topB -> Mixed, incl. SOS response, and DNA topoisomerase 3-like, TOPRIM domain
AQM59734.1, AQM61155.1, AQM60533.1, AQM58949.1, AQM59558.1 -> Mixed, incl. Glycosaminoglycan binding
AQM59574.1, AQM59056.1, AQM59457.1, AQM59751.1, AQM59347.1, feoB, AQM60131.1, AQM58808.1, AQM60326.1, AQM60062.1, cax, AQM59458.1, feoB-2, aspD-2, aspT, AQM60049.1, mgtA, asnB, AQM60458.1, AQM58743.1, AQM61087.1, NPD11_RS05245, NPD11_RS05240, NPD11_RS05235, NPD11_RS05230, feoB-3, NPD11_RS05220 -> Mixed, incl. Ferrous iron transporter FeoA domain, and Iron transport
feoB, AQM60131.1, AQM58808.1, AQM60326.1, AQM60062.1, cax, AQM59458.1, feoB-2, NPD11_RS05245, NPD11_RS05240, NPD11_RS05235, NPD11_RS05230, feoB-3, NPD11_RS05220 -> Mixed, incl. Ferrous iron transporter FeoA domain, and Iron transport
feoB, AQM60131.1, AQM58808.1, AQM60326.1, AQM59458.1, feoB-2 -> Ferrous iron transporter FeoA domain, and FeoB, cytosolic helical domain
polA, AQM60454.1, AQM59931.1, sbcD, NPD11_RS07945 -> Mre11 nuclease, N-terminal metallophosphatase domain, and PIN-like domain superfamily
NPD11_RS05245, NPD11_RS05240, NPD11_RS05235, NPD11_RS05230, feoB-3, NPD11_RS05220 -> Mixed, incl. Ferrous iron transport protein B, and Endonuclease/exonuclease/phosphatase
AQM59574.1, AQM59056.1, AQM59457.1, AQM59751.1, AQM59347.1, aspD-2, aspT, AQM60049.1, mgtA, asnB, AQM60458.1, AQM58743.1, AQM61087.1 -> Mixed, incl. Cation-transporting P-type ATPase, N-terminal, and Acetyltransferase (GNAT) family
aspD-2, aspT, AQM60049.1, AQM60458.1, AQM58743.1 -> Mixed, incl. MgtC family, and Dimeric alpha-beta barrel
AQM59574.1, AQM59056.1, AQM59457.1, AQM59751.1, AQM59347.1 -> Acetyltransferase (GNAT) family, and Cation-transporting P-type ATPase, N-terminal
AQM59934.1, AQM59067.1, AQM59410.1, AQM60268.1, AQM59996.1, AQM59431.1, mta, AQM60687.1, AQM61412.1, yhbH, AQM61435.1, AQM58985.1, AQM60382.1, AQM60212.1, NPD11_RS05900, NPD11_RS05895, NPD11_RS05890, NPD11_RS05885, NPD11_RS05880, NPD11_RS05800, NPD11_RS05795, NPD11_RS05790, NPD11_RS05780, NPD11_RS05775, NPD11_RS05770, NPD11_RS05765, NPD11_RS05630 -> Mixed, incl. Helix_turn_helix, mercury resistance, and NADP-dependent oxidoreductase domain
AQM59934.1, AQM61412.1, yhbH, AQM61435.1, AQM58985.1, AQM60382.1, AQM60212.1, NPD11_RS05900, NPD11_RS05895, NPD11_RS05890, NPD11_RS05885, NPD11_RS05880, NPD11_RS05800, NPD11_RS05795, NPD11_RS05790, NPD11_RS05780, NPD11_RS05775, NPD11_RS05770, NPD11_RS05765 -> Mixed, incl. Helix_turn_helix, mercury resistance, and NADP-dependent oxidoreductase domain
AQM59934.1, NPD11_RS05900, NPD11_RS05895, NPD11_RS05890, NPD11_RS05885, NPD11_RS05880, NPD11_RS05800, NPD11_RS05795, NPD11_RS05790, NPD11_RS05780, NPD11_RS05775, NPD11_RS05770, NPD11_RS05765 -> Mixed, incl. Helix_turn_helix, mercury resistance, and NADP-dependent oxidoreductase domain
NPD11_RS05800, NPD11_RS05780, NPD11_RS05775, NPD11_RS05770, NPD11_RS05765 -> NADP-dependent oxidoreductase domain, and Helix_turn_helix, mercury resistance
AQM59934.1, NPD11_RS05900, NPD11_RS05895, NPD11_RS05890, NPD11_RS05885, NPD11_RS05880 -> Mixed, incl. Aromatic acid exporter family member 1, and Carboxymuconolactone decarboxylase family
AQM61412.1, yhbH, AQM61435.1, AQM58985.1, AQM60382.1 -> Mixed, incl. Von Willebrand factor (vWF) type A domain, and Rubredoxin-like domain
AQM59067.1, AQM59410.1, AQM60268.1, AQM59996.1, AQM59431.1, mta, AQM60687.1, NPD11_RS05630 -> Mixed, incl. MerR-type HTH domain, and Peptidase M42, domain 2
AQM59464.1, AQM58777.1, AQM58699.1, AQM61430.1, AQM61299.1, ycaM, AQM60849.1, AQM58661.1, AQM58675.1, AQM61511.1, AQM60794.1, AQM60183.1, AQM59236.1, tdc, AQM59305.1, gltT, AQM60693.1, AQM59853.1, AQM59190.1, AQM60514.1, gadC, gadC-2, yjeM-2, NPD11_RS09765, NPD11_RS09760, NPD11_49, NPD11_RS06585, NPD11_RS06580, NPD11_RS06575, NPD11_RS06565, NPD11_RS06555, NPD11_RS06345, NPD11_RS09590, NPD11_RS09585, NPD11_RS09580, NPD11_RS05625, NPD11_RS05620, NPD11_RS05445, NPD11_RS05440, NPD11_RS05435, tdc-2, tyrP, NPD11_RS05420, NPD11_RS05125 -> Mixed, incl. Amino acid/polyamine transporter I, and Tyrosine decarboxylase, bacteria
AQM59464.1, AQM58777.1, AQM58699.1, AQM61430.1, AQM61299.1, ycaM, AQM60849.1, AQM58661.1, AQM58675.1, AQM61511.1, AQM60794.1, AQM60183.1, AQM59236.1, tdc, AQM59305.1, gltT, AQM60693.1, AQM59853.1, AQM59190.1, AQM60514.1, gadC, gadC-2, yjeM-2, NPD11_RS09765, NPD11_RS09760, NPD11_49, NPD11_RS06345, NPD11_RS09590, NPD11_RS09585, NPD11_RS09580, NPD11_RS05445, NPD11_RS05440, NPD11_RS05435, tdc-2, tyrP, NPD11_RS05420, NPD11_RS05125 -> Mixed, incl. Amino acid/polyamine transporter I, and Tyrosine decarboxylase, bacteria
AQM59236.1, tdc, AQM59305.1, gltT, AQM60693.1, AQM59853.1, AQM59190.1, AQM60514.1, gadC, gadC-2, yjeM-2, NPD11_RS09765, NPD11_RS09760, NPD11_49, NPD11_RS06345, NPD11_RS09590, NPD11_RS09585, NPD11_RS09580, NPD11_RS05445, NPD11_RS05440, NPD11_RS05435, tdc-2, tyrP, NPD11_RS05420, NPD11_RS05125 -> Mixed, incl. Amino acid/polyamine transporter I, and Tyrosine decarboxylase, bacteria
AQM59236.1, tdc, AQM59305.1, gltT, gadC, gadC-2, yjeM-2, NPD11_RS06345, NPD11_RS09590, NPD11_RS09585, NPD11_RS09580, NPD11_RS05445, NPD11_RS05440, NPD11_RS05435, tdc-2, tyrP, NPD11_RS05420, NPD11_RS05125 -> Mixed, incl. Amino acid/polyamine transporter I, and Tyrosine decarboxylase, bacteria
tdc, AQM59305.1, gadC, gadC-2, NPD11_RS05445, NPD11_RS05440, NPD11_RS05435, tdc-2, tyrP, NPD11_RS05125 -> Amino acid/polyamine transporter I, and Tyrosine decarboxylase, bacteria
tdc, AQM59305.1, gadC, gadC-2, NPD11_RS05125 -> Glutamate:g-aminobutyrate antiporter, and Tyrosine decarboxylase, bacteria
NPD11_RS05445, NPD11_RS05440, NPD11_RS05435, tdc-2, tyrP -> Mixed, incl. Peptidase U32, and Pyridoxine kinase
AQM59236.1, gltT, yjeM-2, NPD11_RS06345, NPD11_RS09590, NPD11_RS09585, NPD11_RS09580, NPD11_RS05420 -> Sodium:dicarboxylate symporter, and Amino acid/polyamine transporter I
AQM59464.1, AQM58777.1, AQM58699.1, AQM61430.1, AQM61299.1, ycaM, AQM60849.1, AQM58661.1, AQM58675.1, AQM61511.1, AQM60794.1, AQM60183.1 -> Mostly uncharacterized, incl. CNNM, transmembrane domain, and NifU-like N terminal domain
AQM60849.1, AQM58661.1, AQM58675.1, AQM61511.1, AQM60794.1, AQM60183.1 -> Mixed, incl. CNNM, transmembrane domain, and NifU-like N terminal domain
NPD11_RS06585, NPD11_RS06580, NPD11_RS06575, NPD11_RS06565, NPD11_RS06555, NPD11_RS05625, NPD11_RS05620 -> Mixed, incl. AAA domain, and GNAT domain
AQM58853.1, AQM61225.1, AQM58996.1, AQM59060.1, AQM59557.1, AQM60988.1, AQM59080.1, AQM59113.1, AQM59166.1, AQM61291.1, AQM59893.1, AQM61469.1, AQM58826.1, NPD11_RS09695, mntP, NPD11_65, NPD11_RS09680, NPD11_RS09675, NPD11_RS09670, NPD11_RS09665, NPD11_RS09660, pepT -> Mostly uncharacterized, incl. DNA alkylation, and Uncharacterised 5xTM membrane BCR, YitT family COG1284
AQM58853.1, AQM61225.1, AQM58996.1, AQM59060.1, AQM59557.1, AQM60988.1, AQM59080.1, AQM59113.1, AQM61291.1, AQM59893.1, AQM61469.1, AQM58826.1 -> Mixed, incl. Uncharacterised 5xTM membrane BCR, YitT family COG1284, and Response of Mtb to phagocytosis
AQM58996.1, AQM59060.1, AQM59557.1, AQM60988.1, AQM59080.1, AQM59113.1 -> Mixed, incl. Porin activity, and Lipid transport
AQM59166.1, NPD11_RS09675, NPD11_RS09670, NPD11_RS09665, NPD11_RS09660, pepT -> Mixed, incl. DNA alkylation, and Tripeptidase activity
NPD11_RS06425, NPD11_RS06410, NPD11_RS06395, NPD11_RS06390, NPD11_RS06385 -> Mixed, incl. Redoxin, and Protein-containing complex assembly
NPD11_RS08430, NPD11_RS08425, NPD11_RS08420, NPD11_RS08415, NPD11_RS08410 -> Mixed, incl. ABC transporter-like, conserved site
AQM60142.1, AQM58771.1, AQM60368.1, AQM59612.1, AQM60068.1, AQM59597.1, NPD11_RS05350 -> Sodium:neurotransmitter symporter, and Type II CAAX prenyl endopeptidase Rce1-like
rpoC, rpoB, rpoZ, AQM61352.1, AQM58789.1, rpoD, NPD11_RS08485, NPD11_RS06075, NPD11_RS09965, NPD11_RS06030 -> Mixed, incl. RNA polymerase, and SNF2, N-terminal
NPD11_RS07995, NPD11_RS15465, NPD11_RS07985, NPD11_RS07980, NPD11_RS07975, NPD11_RS07970, NPD11_RS07965, NPD11_RS15755, NPD11_RS07955, NPD11_RS07950, NPD11_RS07940, NPD11_RS07930, NPD11_RS07925, NPD11_RS07920, NPD11_RS07915, NPD11_RS07910, NPD11_RS07905, NPD11_RS07900, NPD11_RS07895, NPD11_RS07890, NPD11_RS07885, NPD11_RS07880, NPD11_RS07875, NPD11_RS07870, NPD11_RS07865, NPD11_RS07860, NPD11_RS07855, NPD11_RS07850, NPD11_RS07845, NPD11_RS07840, NPD11_RS07830, NPD11_RS07825, NPD11_RS07820, NPD11_RS07815, NPD11_RS07810, NPD11_RS07805, NPD11_RS07800, NPD11_RS07795, NPD11_RS07790, NPD11_RS07785, NPD11_RS07780, NPD11_449, NPD11_450, NPD11_RS07775, NPD11_RS07770, NPD11_RS07765, NPD11_RS07760, NPD11_RS07755, NPD11_RS07750, NPD11_RS07745 -> Mostly uncharacterized, incl. Biological process involved in interspecies interaction between organisms, and Chromosome segregation
NPD11_RS07995, NPD11_RS15465, NPD11_RS07985, NPD11_RS07980, NPD11_RS07975, NPD11_RS07970, NPD11_RS07965, NPD11_RS15755, NPD11_RS07955, NPD11_RS07950, NPD11_RS07940, NPD11_RS07930, NPD11_RS07925, NPD11_RS07920, NPD11_RS07915, NPD11_RS07910, NPD11_RS07905, NPD11_RS07900, NPD11_RS07895, NPD11_RS07890, NPD11_RS07885, NPD11_RS07880, NPD11_RS07875, NPD11_RS07870, NPD11_RS07865, NPD11_RS07860 -> Mostly uncharacterized, incl. Biological process involved in interspecies interaction between organisms, and Viral process
NPD11_RS15465, NPD11_RS07985, NPD11_RS07980, NPD11_RS07975, NPD11_RS07970, NPD11_RS07965, NPD11_RS15755, NPD11_RS07955, NPD11_RS07950, NPD11_RS07940, NPD11_RS07930, NPD11_RS07925 -> Mostly uncharacterized, incl. Viral process, and Lysozyme activity
NPD11_RS07975, NPD11_RS07970, NPD11_RS07965, NPD11_RS15755, NPD11_RS07955, NPD11_RS07950 -> Mixed, incl. Viral process, and Collagen triple helix repeat (20 copies)
